L-histidine degradation into L-glutamate in Schistocephalus solidus

Class: Amino-acid degradation. Proteins placed by automatic annotation (unreviewed entries).

Sub-pathway: N-formimidoyl-L-glutamate from L-histidine
Step 3 of 3: imidazolonepropionase (EC 3.5.2.7). Genes: SSLN_LOCUS17 (A0A183S719), SSLN_LOCUS9784 (A0A183SZY6), SSLN_LOCUS14725 (A0A183TE27)
  4-imidazolone-5-propanoate + H2O = N-formimidoyl-L-glutamate [RHEA:23660]
